Pathway: Pentose and glucuronate interconversions - Paenibacillus hunanensis
KEGG pathway phk00040
Organism: Paenibacillus hunanensis (Prokaryotes > Bacteria > Bacilli > Paenibacillus)
Genes are placed on KEGG's reference pathway by orthology. The organism may not use every step.
Class: Metabolism > Carbohydrate metabolism

## Galacturonate degradation, bacteria, galacturonate => pyruvate + glyceraldehyde-3P (module M00631, complete in this genome)
(1) D-Galacturonate <=> D-Tagaturonate (R01983, EC 5.3.1.12). Catalysed by glucuronate isomerase: uxaC (SK066_03580).
(2) D-Tagaturonate => D-Altronate. D-Altronate + NAD+ <=> D-Tagaturonate + NADH + H+ (R02555, EC 1.1.1.58). Catalysed by tagaturonate reductase: SK066_15005.
(3) D-Altronate => 2-Dehydro-3-deoxy-D-gluconate. D-Altronate <=> 2-Dehydro-3-deoxy-D-gluconate + H2O (R01540, EC 4.2.1.7). Catalysed by altronate hydrolase: SK066_15000.
(4) 2-Dehydro-3-deoxy-D-gluconate <=> 2-Dehydro-3-deoxy-6-phospho-D-gluconate. ATP + 2-Dehydro-3-deoxy-D-gluconate <=> ADP + 2-Dehydro-3-deoxy-6-phospho-D-gluconate (R01541, EC 2.7.1.45). Catalysed by 2-dehydro-3-deoxygluconokinase: SK066_06420.
(5) 2-Dehydro-3-deoxy-6-phospho-D-gluconate <=> Pyruvate + D-Glyceraldehyde 3-phosphate. 2-Dehydro-3-deoxy-6-phospho-D-gluconate <=> D-Glyceraldehyde 3-phosphate + Pyruvate (R05605, EC 4.1.2.14). Catalysed by 2-dehydro-3-deoxyphosphogluconate aldolase / (4S)-4-hydroxy-2-oxoglutarate aldolase: SK066_06425, SK066_15340.

## Further reactions
  UDP-glucose <=> UDP-glucuronate. UDP-glucose + H2O + 2 NAD+ <=> UDP-glucuronate + 2 NADH + 2 H+ (R00286, EC 1.1.1.22). Catalysed by UDPglucose 6-dehydrogenase: SK066_21160, SK066_03430.
  D-Xylulose <=> D-Xylulose 5-phosphate. ATP + D-Xylulose <=> ADP + D-Xylulose 5-phosphate (R01639, EC 2.7.1.17). Catalysed by xylulokinase: SK066_07965, xylB (SK066_19730).
  D-Glucose 1-phosphate => UDP-glucose. UTP + D-Glucose 1-phosphate <=> Diphosphate + UDP-glucose (R00289, EC 2.7.7.9). Catalysed by UTP--glucose-1-phosphate uridylyltransferase: galU (SK066_19815), galU (SK066_21225), galU (SK066_03665), galU (SK066_03670).
  D-Glucuronate <=> D-Fructuronate (R01482, EC 5.3.1.12). Catalysed by glucuronate isomerase: uxaC.
  D-Mannonate <=> 2-Dehydro-3-deoxy-D-gluconate. D-Mannonate <=> 2-Dehydro-3-deoxy-D-gluconate + H2O (R05606, EC 4.2.1.8). Catalysed by mannonate dehydratase: uxuA (SK066_18940).
  L-Xylulose <=> L-Xylulose 1-phosphate. ATP + L-Xylulose <=> ADP + L-Xylulose 1-phosphate (R01902, EC 2.7.1.5). Catalysed by rhamnulokinase: SK066_13255.
  L-Xylulose 1-phosphate <=> Glycerone phosphate + Glycolaldehyde (R01785, EC 4.1.2.19). Catalysed by rhamnulose-1-phosphate aldolase: rhaD (SK066_12390).
  L-Xylulose <=> L-Lyxose (R01906, EC 5.3.1.-). Catalysed by L-rhamnose isomerase / sugar isomerase: rhaI (SK066_13260).
  D-Xylose <=> D-Xylulose (R01432, EC 5.3.1.5). Catalysed by xylose isomerase: xylA (SK066_19735).
  Xylitol => D-Xylose. Xylitol + Oxygen <=> D-Xylose + Hydrogen peroxide (R07152, EC 1.1.3.41). Catalysed by alditol oxidase: SK066_11715.
  Pectate => 4-(4-Deoxy-alpha-D-gluc-4-enuronosyl)-D-galacturonate. Pectate <=> 4-(4-Deoxy-alpha-D-gluc-4-enuronosyl)-D-galacturonate + Pectate (R02361, EC 4.2.2.2). Catalysed by pectate lyase: SK066_18580, SK066_04415.
  4-(4-Deoxy-alpha-D-gluc-4-enuronosyl)-D-galacturonate => 5-Dehydro-4-deoxy-D-glucuronate. 4-(4-Deoxy-alpha-D-gluc-4-enuronosyl)-D-galacturonate <=> 2 5-Dehydro-4-deoxy-D-glucuronate (R04382, EC 4.2.2.6). Catalysed by oligogalacturonide lyase: SK066_20985.
  5-Dehydro-4-deoxy-D-glucuronate <=> (4S)-4,6-Dihydroxy-2,5-dioxohexanoate (R04383, EC 5.3.1.17). Catalysed by 4-deoxy-L-threo-5-hexosulose-uronate ketol-isomerase: kduI (SK066_19790).
  Digalacturonate => 4-Deoxy-L-threo-hex-4-enopyranuronate. Digalacturonate <=> 4-Deoxy-L-threo-hex-4-enopyranuronate + D-Galacturonate (R13198, EC 4.2.2.6). Catalysed by oligogalacturonide lyase: SK066_20985.
  4-Deoxy-L-threo-hex-4-enopyranuronate <=> 5-Dehydro-4-deoxy-D-glucuronate (R13196, EC 4.2.99.25). Catalysed by unsaturated pyranuronate lyase: SK066_15370, SK066_01100.
  2-Dehydro-3-deoxy-D-gluconate <=> (4S)-4,6-Dihydroxy-2,5-dioxohexanoate. 2-Dehydro-3-deoxy-D-gluconate + NAD+ <=> (4S)-4,6-Dihydroxy-2,5-dioxohexanoate + NADH + H+ (R01542, EC 1.1.1.127). Catalysed by 2-dehydro-3-deoxy-D-gluconate 5-dehydrogenase: kduD (SK066_19780).
  D-Ribulose 5-phosphate <=> D-Xylulose 5-phosphate (R01529, EC 5.1.3.1). Catalysed by ribulose-phosphate 3-epimerase: rpe (SK066_08440).
  L-Arabinose <=> L-Ribulose (R01761, EC 5.3.1.4). Catalysed by L-arabinose isomerase: araA (SK066_22690).
  L-Ribulose 5-phosphate <=> D-Xylulose 5-phosphate (R05850, EC 5.1.3.4). Catalysed by L-ribulose-5-phosphate 4-epimerase: SK066_22695.

## Compounds on the reference map, across all species
Pyruvate; 2-Oxoglutarate; UDP-glucose; D-Glucose 1-phosphate; Glycerone phosphate; Glycerol; UDP-glucuronate; D-Xylose; D-Glucuronate; D-Ribulose 5-phosphate; 2-Dehydro-3-deoxy-D-gluconate; D-Arabinose; D-Xylulose 5-phosphate; L-Arabinose; Glycolaldehyde; D-Ribulose; D-Xylulose; L-Xylulose; D-Galacturonate; Xylitol; 2,5-Dioxopentanoate; Pectate; Ribitol; D-Lyxose; D-Xylonate; L-Ribulose; D-Mannonate; L-Arabitol; D-Tagaturonate; 3-Dehydro-L-gulonate; Pectin; CDP-ribitol; L-Gulonate; D-Altronate; D-Fructuronate; D-Ribitol 5-phosphate; L-Ribulose 5-phosphate; L-Lyxose; D-Arabitol; D-Xylonolactone; Digalacturonate; L-Glyceraldehyde; D-Xylono-1,4-lactone; beta-D-Glucuronoside; L-Xylulose 5-phosphate; 2-Dehydro-3-deoxy-D-xylonate; 5-Dehydro-4-deoxy-D-glucuronate; (4S)-4,6-Dihydroxy-2,5-dioxohexanoate; (4R,5S)-4,5,6-Trihydroxy-2,3-dioxohexanoate; D-Glucuronate 1-phosphate; L-Xylonate; L-Lyxonate; 4-(4-Deoxy-alpha-D-gluc-4-enuronosyl)-D-galacturonate; L-Xylulose 1-phosphate; 3-Dehydro-L-gulonate 6-phosphate; L-Galactonate; 2-Dehydro-3-deoxy-L-galactonate; D-Ribulose 1-phosphate; 4-Deoxy-L-threo-hex-4-enopyranuronate

## Modules complete in this genome
  Galacturonate degradation, bacteria, galacturonate => pyruvate + glyceraldehyde-3P (M00631)

## Related pathways
  Glycolysis / Gluconeogenesis; Citrate cycle (TCA cycle); Pentose phosphate pathway; Galactose metabolism; Ascorbate and aldarate metabolism; Starch and sucrose metabolism; Amino sugar and nucleotide sugar metabolism; Glycerolipid metabolism; Inositol phosphate metabolism; Riboflavin metabolism
